A KEGG organism pathway
Organism: Komagataeibacter nataicola (Prokaryotes > Bacteria > Alphaproteobacteria > Komagataeibacter)
Projected from a reference pathway through KEGG orthologs, so not all of it need apply to this organism.

## Reaction sequence 1 (genes listed for only part of it)
Step 1: D-Erythrose 4-phosphate <=> 4-Phospho-D-erythronate. Reaction R01825. No gene is listed for this step.
Step 2: 4-Phospho-D-erythronate <=> 2-Oxo-3-hydroxy-4-phosphobutanoate. Reaction R04210. No gene is listed for this step.
Step 3: 2-Oxo-3-hydroxy-4-phosphobutanoate <=> O-Phospho-4-hydroxy-L-threonine. O-Phospho-4-hydroxy-L-threonine + 2-Oxoglutarate <=> 2-Oxo-3-hydroxy-4-phosphobutanoate + L-Glutamate (R05085, EC 2.6.1.52). Catalysed by phosphoserine aminotransferase: B0W47_12590.
Step 4: O-Phospho-4-hydroxy-L-threonine => 2-Amino-3-oxo-4-phosphonooxybutyrate. O-Phospho-4-hydroxy-L-threonine + NAD+ <=> 2-Amino-3-oxo-4-phosphonooxybutyrate + NADH + H+ (R05681, EC 1.1.1.262). Catalysed by 4-hydroxythreonine-4-phosphate dehydrogenase: B0W47_09585.
Step 5: 2-Amino-3-oxo-4-phosphonooxybutyrate => 3-Amino-2-oxopropyl phosphate. 2-Amino-3-oxo-4-phosphonooxybutyrate <=> 3-Amino-2-oxopropyl phosphate + CO2 (R07406, EC 1.1.1.262). Catalysed by 4-hydroxythreonine-4-phosphate dehydrogenase: B0W47_09585.
Step 6: 3-Amino-2-oxopropyl phosphate => Pyridoxine phosphate. 3-Amino-2-oxopropyl phosphate + 1-Deoxy-D-xylulose 5-phosphate <=> Pyridoxine phosphate + Orthophosphate + 2 H2O (R05838, EC 2.6.99.2). Catalysed by pyridoxine 5-phosphate synthase: B0W47_09580.
Step 7: Pyridoxine phosphate => Pyridoxal phosphate. Pyridoxine phosphate + Oxygen <=> Hydrogen peroxide + Pyridoxal phosphate (R00278, EC 1.4.3.5). Catalysed by pyridoxamine 5'-phosphate oxidase: B0W47_02410.

## Further reactions
- O-Phospho-4-hydroxy-L-threonine => 4-Hydroxy-L-threonine. O-Phospho-4-hydroxy-L-threonine + H2O <=> 4-Hydroxy-L-threonine + Orthophosphate (R05086, EC 4.2.3.1). Catalysed by threonine synthase: B0W47_13245.
- Pyridoxine <=> Pyridoxal. Pyridoxine + NADP+ <=> Pyridoxal + NADPH + H+ (R01708, EC 1.1.1.65). Catalysed by pyridoxine 4-dehydrogenase: B0W47_09805.
- Pyridoxine <=> Pyridoxal. Pyridoxine + Oxygen <=> Pyridoxal + Hydrogen peroxide (R01711, EC 1.4.3.5). Catalysed by pyridoxamine 5'-phosphate oxidase: B0W47_02410.
- Pyridoxamine phosphate => Pyridoxal phosphate. Pyridoxamine phosphate + H2O + Oxygen <=> Pyridoxal phosphate + Ammonia + Hydrogen peroxide (R00277, EC 1.4.3.5). Catalysed by pyridoxamine 5'-phosphate oxidase: B0W47_02410.
- Pyridoxamine <=> Pyridoxal. Pyridoxamine + H2O + Oxygen <=> Pyridoxal + Ammonia + Hydrogen peroxide (R01710, EC 1.4.3.5). Catalysed by pyridoxamine 5'-phosphate oxidase: B0W47_02410.

The pathway described above: Vitamin B6 metabolism - Komagataeibacter nataicola
KEGG pathway kna00750
Class: Metabolism > Metabolism of cofactors and vitamins
